(R)-pantothenate biosynthesis in Aquibacillus halophilus

Class: Cofactor biosynthesis. Proteins placed by automatic annotation (unreviewed entries).

Sub-pathway: (R)-pantoate from 3-methyl-2-oxobutanoate
Step 1 of 2: 3-methyl-2-oxobutanoate hydroxymethyltransferase (EC 2.1.2.11). Genes: panB (GH741_06985, A0A6A8DHP5)
  (6R)-5,10-methylene-5,6,7,8-tetrahydrofolate + 3-methyl-2-oxobutanoate + H2O = 2-dehydropantoate + (6S)-5,6,7,8-tetrahydrofolate [RHEA:11824]
Step 2 of 2: 2-dehydropantoate 2-reductase (EC 1.1.1.169). Genes: GH741_05620 (A0A6A8D979), GH741_20690 (A0A6A8DHB3)
  (R)-pantoate + NADP(+) = 2-dehydropantoate + NADPH + H(+) [RHEA:16233]

Sub-pathway: beta-alanine from L-aspartate
Step 1 of 1: aspartate 1-decarboxylase (EC 4.1.1.11). Genes: panD (GH741_06995, A0A6A8DEZ7)
  L-aspartate + H(+) = beta-alanine + CO2 [RHEA:19497]

Sub-pathway: (R)-pantothenate from (R)-pantoate and beta-alanine
Step 1 of 1: pantoate--beta-alanine ligase (AMP-forming) (EC 6.3.2.1). Genes: panC (GH741_06990, A0A6A8DA19)
  (R)-pantoate + beta-alanine + ATP = (R)-pantothenate + AMP + diphosphate + H(+) [RHEA:10912]
